Organism: Marinobacter litoralis. Proteins placed by automatic annotation (unreviewed entries).

Sub-pathway: (S)-tetrahydrodipicolinate from L-aspartate
Step 1 of 4: aspartate kinase (EC 2.7.2.4). Genes: ask (DOQ08_02907, A0A3M2RA47)
  L-aspartate + ATP = 4-phospho-L-aspartate + ADP [RHEA:23776]
Step 2 of 4: aspartate-semialdehyde dehydrogenase (EC 1.2.1.11). Genes: asd (DOQ08_00893, A0A3M2RLQ5)
  L-aspartate 4-semialdehyde + phosphate + NADP(+) = 4-phospho-L-aspartate + NADPH + H(+) [RHEA:24284]
Step 3 of 4: 4-hydroxy-tetrahydrodipicolinate synthase (EC 4.3.3.7). Genes: dapA (DOQ08_00780, A0A3M2RL67)
  L-aspartate 4-semialdehyde + pyruvate = (2S,4S)-4-hydroxy-2,3,4,5-tetrahydrodipicolinate + H2O + H(+) [RHEA:34171]
Step 4 of 4: 4-hydroxy-tetrahydrodipicolinate reductase (EC 1.17.1.8). Genes: dapB (DOQ08_01786, A0A3M2RGY0)
  (S)-2,3,4,5-tetrahydrodipicolinate + NAD(+) + H2O = (2S,4S)-4-hydroxy-2,3,4,5-tetrahydrodipicolinate + NADH + H(+) [RHEA:35323]
  (S)-2,3,4,5-tetrahydrodipicolinate + NADP(+) + H2O = (2S,4S)-4-hydroxy-2,3,4,5-tetrahydrodipicolinate + NADPH + H(+) [RHEA:35331]

Sub-pathway: LL-2,6-diaminopimelate from (S)-tetrahydrodipicolinate (succinylase route)
Step 1 of 3: 2,3,4,5-tetrahydropyridine-2,6-dicarboxylate N-succinyltransferase (EC 2.3.1.117). Genes: dapD (DOQ08_01204, A0A3M2RFE1)
  (S)-2,3,4,5-tetrahydrodipicolinate + succinyl-CoA + H2O = (S)-2-succinylamino-6-oxoheptanedioate + CoA [RHEA:17325]
Step 3 of 3: succinyl-diaminopimelate desuccinylase (EC 3.5.1.18). Genes: dapE (DOQ08_01205, A0A3M2RG13)
  N-succinyl-(2S,6S)-2,6-diaminopimelate + H2O = (2S,6S)-2,6-diaminopimelate + succinate [RHEA:22608]

Sub-pathway: DL-2,6-diaminopimelate from LL-2,6-diaminopimelate
Step 1 of 1: diaminopimelate epimerase (EC 5.1.1.7). Genes: dapF (DOQ08_02063, A0A3M2RBD3)
  (2S,6S)-2,6-diaminopimelate = meso-2,6-diaminopimelate [RHEA:15393]

Sub-pathway: L-lysine from DL-2,6-diaminopimelate
Step 1 of 1: diaminopimelate decarboxylase (EC 4.1.1.20). Genes: lysA (DOQ08_02064, A0A3M2RBF3)
  meso-2,6-diaminopimelate + H(+) = L-lysine + CO2 [RHEA:15101]

Pathway: L-lysine biosynthesis via DAP pathway (amino-acid biosynthesis) in Marinobacter litoralis.
